EMBL GEMs Flexithrix dorotheae DSM 6795: Pyrimidine metabolism
Organism: Flexithrix dorotheae DSM 6795
6 reactions and 5 genes.
The model file names no subsystems; reactions are grouped by the subsystem or pathway that their identifiers have in BiGG, VMH, KEGG or MetaCyc, so a group may be only a fragment of its pathway.

reaction | equation | compartment | EC | gene rule | PMID
DCMP deaminase | DCMP + H+ + H2O <-> DUMP + Ammonium | cytosol | 3.5.4.12 | WP_020530875.1 | -
DCTP deaminase | CTP + H+ + H2O -> Ammonium + UTP | cytosol | 3.5.4.13 | WP_020532067.1 | -
Nucleoside-triphosphatase (UTP) | H2O + UTP -> H+ + Phosphate + UDP | cytosol | 3.6.1.5 | WP_020528585.1 | -
ITP:cytidine 5'-phosphotransferase | Cytidine + ITP -> CMP + H+ + IDP | cytosol | 2.7.1.48 | WP_020528587.1 | -
Pyruvate kinase(5) | H+ + IDP + Phosphoenolpyruvate -> ITP + Pyruvate | cytosol | 2.7.1.40 | WP_020530710.1 | -
Uridine kinase (ITP:Uridine) | ITP + Uridine -> H+ + IDP + UMP | cytosol | 2.7.1.48 | WP_020528587.1 | -